Fatty acid beta-oxidation in Nocardia amikacinitolerans

Class: Lipid metabolism. Proteins placed by automatic annotation (unreviewed entries).

Member: enoyl-CoA hydratase (EC 4.2.1.17); 3-hydroxyacyl-CoA dehydrogenase (EC 1.1.1.35). Genes: SAMN04244553_3972 (A0A285LUL2)
  a (3S)-3-hydroxyacyl-CoA = a (2E)-enoyl-CoA + H2O [RHEA:16105]
  a (3S)-3-hydroxyacyl-CoA + NAD(+) = a 3-oxoacyl-CoA + NADH + H(+) [RHEA:22432]
  a 4-saturated-(3S)-3-hydroxyacyl-CoA = a (3E)-enoyl-CoA + H2O [RHEA:20724]
Other members. Genes: SAMN04244553_5907 (A0A285M047)
